Glutamate metabolism in Pedobacter heparinus DSM 2366
Subsystem of EMBL GEMs Pedobacter heparinus DSM 2366, a genome-scale metabolic model of Pedobacter heparinus DSM 2366. It holds 6 reactions and 8 genes.
The model file names no subsystems; reactions are grouped by the subsystem or pathway that their identifiers have in BiGG, VMH, KEGG or MetaCyc, so a group may be only a fragment of its pathway.

1. Glutaminase (GLUNpp), EC 6.3.5.5
   L-Glutamine + H2O → L-Glutamate + Ammonium  (periplasm)
   Genes: WP_012780719.1

2. Glutamine synthetase (GLNS), EC 6.3.1.2
   ATP + L-Glutamate + Ammonium → ADP + L-Glutamine + H+ + Phosphate  (cytosol)
   Genes: WP_015808785.1

3. Glutaminase (GLUN), EC 6.3.5.5
   L-Glutamine + H2O → L-Glutamate + Ammonium  (cytosol)
   Genes: WP_012781363.1

4. Glutamate dehydrogenase  NAD (GLUDxi), EC 1.4.1.4
   L-Glutamate + H2O + NAD+ → 2-Oxoglutarate + H+ + NADH + Ammonium  (cytosol)
   Genes: WP_012781374.1 or WP_015809023.1

5. Glutamate dehydrogenase (NADP) (GLUDy), EC 1.4.1.4
   L-Glutamate + H2O + NADP+ ⇌ 2-Oxoglutarate + H+ + NADPH + Ammonium  (cytosol)
   Genes: WP_012780220.1 or WP_012781374.1 or WP_015809023.1

6. Glutamate synthase (NADPH) (GLUSy), EC 1.4.1.13
   2-Oxoglutarate + L-Glutamine + H+ + NADPH → 2 L-Glutamate + NADP+  (cytosol)
   Genes: WP_015807948.1 and WP_015807949.1